One subsystem of EMBL GEMs Desulfonispora thiosulfatigenes DSM 11270, a genome-scale metabolic model of Desulfonispora thiosulfatigenes DSM 11270: 8 reactions and 8 genes.
The model file names no subsystems; reactions are grouped by the subsystem or pathway that their identifiers have in BiGG, VMH, KEGG or MetaCyc, so a group may be only a fragment of its pathway.

1. Sulfate adenyltransferase, EC 2.7.7.4
   ATP + GTP + H2O + Sulfate => Adenosine 5'-phosphosulfate + GDP + Phosphate + Diphosphate  (cytosol)
   Genes: WP_084051823.1

2. Adenylyl-sulfate kinase, EC 2.7.1.25
   Adenosine 5'-phosphosulfate + ATP => ADP + H+ + 3'-Phosphoadenylyl sulfate  (cytosol)
   Genes: WP_084052939.1

3. Phosphoadenylyl-sulfate reductase (thioredoxin), EC 1.8.4.8
   3'-Phosphoadenylyl sulfate + Reduced thioredoxin => 2 H+ + Adenosine 3',5'-bisphosphate + Sulfite + Oxidized thioredoxin  (cytosol)
   Genes: WP_084054240.1

4. 3',5'-bisphosphate nucleotidase, EC 3.1.3.7
   H2O + Adenosine 3',5'-bisphosphate => AMP + Phosphate  (cytosol)
   Genes: WP_084054058.1

5. Serine O-acetyltransferase, EC 2.3.1.30
   Acetyl-CoA + L-Serine <=> O-Acetyl-L-serine + CoA  (cytosol)
   Genes: WP_084052381.1

6. Cysteine synthase, EC 2.5.1.65
   O-Acetyl-L-serine + Hydrogen sulfide => Acetate + L-Cysteine + H+  (cytosol)
   Genes: WP_084052379.1

7. Cysteine Desulfhydrase, EC 4.4.1.8
   L-Cysteine + H2O => Hydrogen sulfide + Ammonium + Pyruvate  (cytosol)
   Genes: WP_084053917.1

8. O-acetyl-L-serine sulfhydrylase, EC 2.5.1.47
   O-Acetyl-L-serine + Thiosulfate => Acetate + S-Sulfo-L-cysteine  (cytosol)
   Genes: WP_084052179.1

Subsystem: Cysteine Metabolism